CTP biosynthesis via salvage pathway in Alternaria burnsii

Class: Pyrimidine metabolism. Proteins placed by automatic annotation (unreviewed entries).

Sub-pathway: CTP from cytidine
Step 1 of 3: uridine/cytidine kinase (EC 2.7.1.48). Genes: GT037_010188 (A0A8H7B2H8)
  cytidine + ATP = CMP + ADP + H(+) [RHEA:24674]
  uridine + ATP = UMP + ADP + H(+) [RHEA:16825]
